# CHRNB2
Organism: Homo sapiens

Predicted complexes listed under this subunit:
- CHRNB2, OCA2, SCARF2 [hu.MAP3]
- CHRNB2, ST6GALNAC6, DSE [hu.MAP3]
- CHRNB2, OCA2, ST6GALNAC6, DSE [hu.MAP3]
- CHRNB2, OCA2, NETO1, ST6GALNAC6, KCNG1, DSE [hu.MAP3]
- CHRNB2, OCA2, NETO1, ST6GALNAC6, CHST11, DSE [hu.MAP3]